Sphingolipid metabolism in Ascobolus immersus RN42

Class: Lipid metabolism. Proteins placed by automatic annotation (unreviewed entries).

Member: sphingolipid 4-desaturase (EC 1.14.19.17). Genes: BJ508DRAFT_418535 (A0A3N4HMT8)
  an N-acylsphinganine + 2 Fe(II)-[cytochrome b5] + O2 + 2 H(+) = an N-acylsphing-4-enine + 2 Fe(III)-[cytochrome b5] + 2 H2O [RHEA:46544]
Other members. Genes: BJ508DRAFT_26329 (A0A3N4IH33), BJ508DRAFT_302214 (A0A3N4ILM4)
